# One carbon pool by folate - Nocardia tengchongensis
KEGG pathway ntc00670
Organism: Nocardia tengchongensis (Prokaryotes > Bacteria > Actinomycetota > Nocardia)
Derived from the reference map by orthology, which does not show that the pathway is active here.
Class: Metabolism > Metabolism of cofactors and vitamins

## C1-unit interconversion, prokaryotes (module M00140, partly present)
Step 1: Tetrahydrofolate <=> 5,10-Methylenetetrahydrofolate. 5,10-Methylenetetrahydrofolate + Glycine + H2O <=> Tetrahydrofolate + L-Serine (R00945, EC 2.1.2.1). Catalysed by glycine hydroxymethyltransferase: KHQ06_11765.
Step 2: 5,10-Methylenetetrahydrofolate <=> 5,10-Methenyltetrahydrofolate. 5,10-Methylenetetrahydrofolate + NADP+ <=> 5,10-Methenyltetrahydrofolate + NADPH (R01220, EC 1.5.1.5). Catalysed by methylenetetrahydrofolate dehydrogenase (NADP+) / methenyltetrahydrofolate cyclohydrolase: KHQ06_21855.
Step 3: 5,10-Methenyltetrahydrofolate <=> 10-Formyltetrahydrofolate. 5,10-Methenyltetrahydrofolate + H2O <=> 10-Formyltetrahydrofolate + H+ (R01655, EC 3.5.4.9). Catalysed by methylenetetrahydrofolate dehydrogenase (NADP+) / methenyltetrahydrofolate cyclohydrolase: KHQ06_21855; methenyltetrahydrofolate cyclohydrolase: KHQ06_21865.
Step 4: 10-Formyltetrahydrofolate <=> Tetrahydrofolate. Reaction R00943. No gene is listed for this step.

## Further reactions
- 5-Methyltetrahydrofolate <=> Tetrahydrofolate. 5-Methyltetrahydrofolate + L-Homocysteine <=> Tetrahydrofolate + L-Methionine (R00946, EC 2.1.1.13). Catalysed by 5-methyltetrahydrofolate--homocysteine methyltransferase: metH (KHQ06_22070).
- Tetrahydrofolate <=> 5,10-Methylenetetrahydrofolate. [Protein]-S8-aminomethyldihydrolipoyllysine + Tetrahydrofolate <=> Dihydrolipoylprotein + 5,10-Methylenetetrahydrofolate + Ammonia (R04125, EC 2.1.2.10). Catalysed by glycine cleavage system T protein (aminomethyltransferase): gcvT (KHQ06_16975).
- 5,10-Methylenetetrahydrofolate <=> Dihydrofolate. dUMP + 5,10-Methylenetetrahydrofolate <=> Dihydrofolate + dTMP (R02101, EC 2.1.1.45). Catalysed by thymidylate synthase: KHQ06_10165.
- Dihydrofolate <=> Tetrahydrofolate. Tetrahydrofolate + NAD+ <=> Dihydrofolate + NADH + H+ (R00936, EC 1.5.1.3). Catalysed by dihydrofolate reductase: KHQ06_10160.
- Dihydrofolate <=> Tetrahydrofolate. Tetrahydrofolate + NADP+ <=> Dihydrofolate + NADPH + H+ (R00939, EC 1.5.1.3). Catalysed by dihydrofolate reductase: KHQ06_10160.
- 5,10-Methylenetetrahydrofolate => 5-Methyltetrahydrofolate. 5-Methyltetrahydrofolate + NAD+ <=> 5,10-Methylenetetrahydrofolate + NADH + H+ (R07168, EC 1.5.1.54). Catalysed by methylenetetrahydrofolate reductase (NADH): KHQ06_17605.
- 5,10-Methenyltetrahydrofolate => Folinic acid. Folinic acid <=> 5,10-Methenyltetrahydrofolate + H2O (R02300, EC 2.1.2.10). Catalysed by glycine cleavage system T protein (aminomethyltransferase): gcvT.
- Folinic acid => 5,10-Methenyltetrahydrofolate. ATP + Folinic acid + H+ <=> ADP + Orthophosphate + 5,10-Methenyltetrahydrofolate (R02301, EC 6.3.3.2). Catalysed by 5-formyltetrahydrofolate cyclo-ligase: KHQ06_10480.
- 5,10-Methenyltetrahydrofolate => Tetrahydrofolate. 5'-Phosphoribosylglycinamide + 5,10-Methenyltetrahydrofolate + H2O <=> 5'-Phosphoribosyl-N-formylglycinamide + Tetrahydrofolate (R04326, EC 2.1.2.2). Catalysed by phosphoribosylglycinamide formyltransferase 1: KHQ06_10325.
- 10-Formyltetrahydrofolate => Tetrahydrofolate. 10-Formyltetrahydrofolate + H2O <=> Formate + Tetrahydrofolate (R00944, EC 3.5.1.10). Catalysed by formyltetrahydrofolate deformylase: purU (KHQ06_08910).
- 10-Formyltetrahydrofolate => Tetrahydrofolate. L-Methionyl-tRNA + 10-Formyltetrahydrofolate <=> Tetrahydrofolate + N-Formylmethionyl-tRNA (R03940, EC 2.1.2.9). Catalysed by methionyl-tRNA formyltransferase: fmt (KHQ06_28475).
- 10-Formyltetrahydrofolate <=> Tetrahydrofolate. 10-Formyltetrahydrofolate + 5'-Phosphoribosylglycinamide <=> Tetrahydrofolate + 5'-Phosphoribosyl-N-formylglycinamide (R04325, EC 2.1.2.2). Catalysed by phosphoribosylglycinamide formyltransferase 1: KHQ06_10325.
- 10-Formyltetrahydrofolate <=> Tetrahydrofolate. 10-Formyltetrahydrofolate + 1-(5'-Phosphoribosyl)-5-amino-4-imidazolecarboxamide <=> Tetrahydrofolate + 1-(5'-Phosphoribosyl)-5-formamido-4-imidazolecarboxamide (R04560, EC 2.1.2.3). Catalysed by phosphoribosylaminoimidazolecarboxamide formyltransferase / IMP cyclohydrolase: purH (KHQ06_10330), KHQ06_22875.
- Folate => Tetrahydrofolate. Tetrahydrofolate + 2 NAD+ <=> Folate + 2 NADH + 2 H+ (R00937, EC 1.5.1.3). Catalysed by dihydrofolate reductase: KHQ06_10160.
- Folate => Tetrahydrofolate. Tetrahydrofolate + 2 NADP+ <=> Folate + 2 NADPH + 2 H+ (R00940, EC 1.5.1.3). Catalysed by dihydrofolate reductase: KHQ06_10160.
- Folate <=> Dihydrofolate. Dihydrofolate + NAD+ <=> Folate + NADH + H+ (R02235, EC 1.5.1.3). Catalysed by dihydrofolate reductase: KHQ06_10160.
- Folate <=> Dihydrofolate. Dihydrofolate + NADP+ <=> Folate + NADPH + H+ (R02236, EC 1.5.1.3). Catalysed by dihydrofolate reductase: KHQ06_10160.

## Modules complete in this genome
- Tetrahydrofolate biosynthesis, GTP => THF (M00126)
- Glycine cleavage system (M00621)
